# Nitrotoluene degradation - Acidianus sulfidivorans
KEGG pathway asul00633
Organism: Acidianus sulfidivorans (Prokaryotes > Archaea > Thermoproteota > Acidianus)
Projected from a reference pathway through KEGG orthologs, so not all of it need apply to this organism.
Class: Metabolism > Xenobiotics biodegradation and metabolism

## Reactions
- 2,4-Diamino-6-nitrotoluene <=> 2,4-Diamino-6-hydroxylaminotoluene (R08034, EC 1.12.99.6, 1.2.7.1). Catalysed by pyruvate ferredoxin oxidoreductase alpha subunit: DFR86_00505; pyruvate ferredoxin oxidoreductase beta subunit: DFR86_11215, DFR86_00500; pyruvate ferredoxin oxidoreductase delta subunit: DFR86_00510, DFR86_11205; pyruvate ferredoxin oxidoreductase gamma subunit: DFR86_11200, DFR86_00515; hydrogenase large subunit: DFR86_03955, DFR86_04020; hydrogenase small subunit: DFR86_04035.

## Compounds on the reference map, across all species
4-Cresol; (S)-Methylmalonate semialdehyde; 2,4-Dinitrotoluene; 2,4-Diaminotoluene; Trinitrotoluene; 4-Hydroxylamino-2,6-dinitrotoluene; 2-Hydroxylamino-4,6-dinitrotoluene; 4-Amino-2,6-dinitrotoluene; 2-Amino-4,6-dinitrotoluene; 2,4-Diamino-6-nitrotoluene; 2,6-Diamino-4-nitrotoluene; 2-Amino-4-nitrotoluene; 2,4-Diamino-6-hydroxylaminotoluene; 2,4,6-Triaminotoluene; 2,4,6-Trihydroxytoluene; 2,4-Dihydroxylamino-6-nitrotoluene; 4-Amino-2-hydroxylamino-6-nitrotoluene; 4,4',6,6'-Tetranitro-2,2'-azoxytoluene; 2,4',6,6'-Tetranitro-2',4-azoxytoluene; 2,2',6,6'-Tetranitro-4,4'-azoxytoluene; 2-Amino-5-hydroxyl-4-hydroxylamino-6-nitrotoluene; 4-Acetamido-2-amino-6-nitrotoluene; 4-Methyl-5-nitrocatechol; 2-Hydroxy-5-methylquinone; 2,4,5-Trihydroxytoluene; cis,cis-2,4-Dihydroxy-5-methyl-6-oxo-2,4-hexadienoate; 4-Amino-2-nitrotoluene

## Related pathways
- Valine, leucine and isoleucine degradation
